AGORA2 Lachnobacterium bovis S1b, a genome-scale metabolic model of Lachnobacterium bovis S1b: subsystems with one or two reactions
Reactions are grouped by the subsystem they have in other AGORA2 strains.

Glutathione metabolism
- L-cysteinylglycine + H2O => L-cysteine + Glycine in the cytoplasm. Alanyl Aminopeptidase (Cys-Gly) (EC 3.4.11.1, 3.4.11.2, 3.4.11.23, 3.4.13.-, 3.4.13.18), encoded by Lachnobacterium_bovis_S1b__.RAST.CDS.318 or Lachnobacterium_bovis_S1b__.RAST.CDS.574.
- L-cysteinylglycine + L-glutamate => Reduced glutathione + H2O in the cytoplasm. Gamma-glutamyltransferase (EC 2.3.2.2), no gene assigned.

Pentose and glucuronate interconversions
- L-arabinose <=> L-Ribulose in the cytoplasm. L-arabinose isomerase (EC 5.3.1.4), encoded by Lachnobacterium_bovis_S1b__.RAST.CDS.308.
- L-Ribulose 5-phosphate <=> D-xylulose 5-phosphate(2-) in the cytoplasm. L-ribulose-phosphate 4-epimerase (EC 5.1.3.4), encoded by Lachnobacterium_bovis_S1b__.RAST.CDS.409.

Beta-alanine metabolism
- L-aspartate + H+ => beta-alanine + CO2 in the cytoplasm. Aspartate 1-Decarboxylase (EC 4.1.1.11, 4.1.1.15), encoded by Lachnobacterium_bovis_S1b__.RAST.CDS.559.

Respiration
- ADP [cytoplasm] + 4 H+ [extracellular] + phosphate [cytoplasm] => ATP [cytoplasm] + H2O [cytoplasm] + 3 H+ [cytoplasm]. ATP synthase (four protons for one ATP) (EC 3.6.3.14), encoded by unknown gene and (Lachnobacterium_bovis_S1b__.RAST.CDS.1639 or Lachnobacterium_bovis_S1b__.RAST.CDS.438) and (Lachnobacterium_bovis_S1b__.RAST.CDS.440 or Lachnobacterium_bovis_S1b__.RAST.CDS.1637) and Lachnobacterium_bovis_S1b__.RAST.CDS.1645 and unknown gene and (Lachnobacterium_bovis_S1b__.RAST.CDS.437 or Lachnobacterium_bovis_S1b__.RAST.CDS.1640) and (Lachnobacterium_bovis_S1b__.RAST.CDS.439 or Lachnobacterium_bovis_S1b__.RAST.CDS.1638) and Lachnobacterium_bovis_S1b__.RAST.CDS.1641 and unknown gene.
- 2 H+ [cytoplasm] + 0.5 O2 [cytoplasm] + Ubiquinol-8 [cytoplasm] => H2O [cytoplasm] + 2 H+ [extracellular] + Ubiquinone-8 [cytoplasm]. cytochrome oxidase bd (ubiquinol-8: 2 protons) (EC 1.10.3.14), encoded by Lachnobacterium_bovis_S1b__.RAST.CDS.1696 and (Lachnobacterium_bovis_S1b__.RAST.CDS.1697 or Lachnobacterium_bovis_S1b__.RAST.CDS.1237) and unknown genes.

Biotin metabolism
- Holocarboxylase (biotin covalent bound to Lys residue of apoC) + ATP + Bicarbonate => ADP + Carboxybiotin-carboxyl-carrier protein + H+ + phosphate in the cytoplasm. biotin-carboxyl-carrier-protein:carbon-dioxide ligase (ADP-forming), encoded by Lachnobacterium_bovis_S1b__.RAST.CDS.2227 and Lachnobacterium_bovis_S1b__.RAST.CDS.2226 and unknown gene and Lachnobacterium_bovis_S1b__.RAST.CDS.756.
- S-Adenosyl-L-methionine + Dethiobiotin + Sulfur => Biotin + 5-Deoxyadenosine + H+ + L-methionine in the cytoplasm. Biotin synthase (EC 2.8.1.6), encoded by Lachnobacterium_bovis_S1b__.RAST.CDS.449.

Benzoate degradation
- 2-Carboxy-2,5-dihydro-5-oxofuran-2-acetate + H+ => 5-Oxo-4,5-dihydrofuran-2-acetate + CO2 in the cytoplasm. 4-carboxymuconolactone decarboxylase (EC 4.1.1.44), encoded by Lachnobacterium_bovis_S1b__.RAST.CDS.1232 or Lachnobacterium_bovis_S1b__.RAST.CDS.2305 or Lachnobacterium_bovis_S1b__.RAST.CDS.2306.

Heme synthesis
- Coproporphyrinogen III + 2 H+ + O2 => 2 CO2 + 2 H2O + Protoporphyrinogen IX in the cytoplasm. Coproporphyrinogen Oxidase (O2 Required) (EC 1.3.3.3), encoded by Lachnobacterium_bovis_S1b__.RAST.CDS.228.

Nucleotide sugar metabolism
- dTTP + D-Glucose 1-phosphate + H+ => dTDP-glucose(2-) + Diphosphate in the cytoplasm. Glucose-1-Phosphate Thymidylyltransferase (EC 2.7.7.24), encoded by Lachnobacterium_bovis_S1b__.RAST.CDS.1480.
- dTDP-glucose(2-) => dTDP-4-dehydro-6-deoxy-alpha-D-glucose(2-) + H2O in the cytoplasm. DTDPglucose 4, 6-Dehydratase (EC 4.2.1.46), encoded by Lachnobacterium_bovis_S1b__.RAST.CDS.1481.

tRNA Charging
- ATP + L-glutamate + tRNA (Glu) => AMP + L-Glutamyl-tRNA(Glu) + Diphosphate in the cytoplasm. Glutamyl-tRNA synthetase (EC 6.1.1.17), encoded by Lachnobacterium_bovis_S1b__.RAST.CDS.1176.

Tetrahydrobiopterin metabolism
- GTP + H2O => 7,8-dihydroneopterin 3-triphosphate(4-) + Formate + H+ in the cytoplasm. GTP Cyclohydrolase I (EC 3.5.4.16), encoded by Lachnobacterium_bovis_S1b__.RAST.CDS.2050.

Miscellaneous
- CO2 + H2O <=> H+ + Bicarbonate in the cytoplasm. Carboxylic Acid Dissociation (EC 4.2.1.1), no gene assigned.

Inositol phosphate metabolism
- myo-inositol + NAD+ => 2-Inosose + H+ + NADH in the cytoplasm. inositol 2 dehydrogenase (EC 1.1.1.18), encoded by Lachnobacterium_bovis_S1b__.RAST.CDS.1545.

Glyoxylate and dicarboxylate metabolism
- H+ + (S)-lactaldehyde + NADH <=> (S)-propane-1,2-diol + NAD+ in the cytoplasm. lacaldehyde reductase (S-propane-1,2-diol forming) (EC 1.1.1.77), encoded by Lachnobacterium_bovis_S1b__.RAST.CDS.1419.
- 2-phosphonatoglycolate(3-) + H2O => glycolate + phosphate in the cytoplasm. Phosphoglycolate Phosphatase (EC 3.1.3.18), encoded by Lachnobacterium_bovis_S1b__.RAST.CDS.1179 or Lachnobacterium_bovis_S1b__.RAST.CDS.615 or Lachnobacterium_bovis_S1b__.RAST.CDS.614.

Oxidative phosphorylation
- H2O + Diphosphate => H+ + 2 phosphate in the cytoplasm. Inorganic Diphosphatase (EC 3.6.1.1), encoded by Lachnobacterium_bovis_S1b__.RAST.CDS.266.

Lipopolysaccharide biosynthesis
- dTDP-4-dehydro-6-deoxy-L-mannose(2-) + H+ + NADPH <=> dTDP-L-rhamnose + NADP+ in the cytoplasm. dTDP-4-dehydrorhamnose reductase, reversible (EC 1.1.1.133), encoded by Lachnobacterium_bovis_S1b__.RAST.CDS.1482 or Lachnobacterium_bovis_S1b__.RAST.CDS.2001.

ROS detoxification
- Hydrogen peroxide + Reduced thioredoxin => 2 H2O + Oxidized thioredoxin in the cytoplasm. hydrogen peroxide reductase (thioredoxin) (EC 1.11.1.7), encoded by Lachnobacterium_bovis_S1b__.RAST.CDS.556 or Lachnobacterium_bovis_S1b__.RAST.CDS.2269.

Sulfur metabolism
- H+ + NADPH + Oxidized thioredoxin <=> NADP+ + Reduced thioredoxin in the cytoplasm. Thioredoxin reductase (EC 1.8.1.9), encoded by Lachnobacterium_bovis_S1b__.RAST.CDS.553.